# Bacillus altitudinis LZP 02

Carbohydrate-active enzymes of this genome, by CAZy family (locus or protein name [GenBank protein]).
Taxonomy ID: 293387
Lineage: cellular organisms; Bacteria; Bacillati; Bacillota; Bacilli; Caryophanales; Bacillaceae; Bacillus; complex; Bacillus altitudinis
Glycoside Hydrolases (GH) in 34 proteins; GlycosylTransferases (GT) in 36 proteins; Polysaccharide Lyases (PL) in 2 proteins; Carbohydrate Esterases (CE) in 11 proteins; Carbohydrate-Binding Modules (CBM) in 15 proteins

GH1 (6): KIV12_03180 [QXJ48793.1]; KIV12_03510 [QXJ48857.1]; KIV12_01185 [QXJ48457.1]; KIV12_03650 [QXJ48883.1]; KIV12_03075 (BglA) [QXJ49971.1]; KIV12_10700 [QXJ46668.1]
GH3 (1): KIV12_01600 [QXJ48530.1]
GH4 (3): KIV12_12555 [QXJ47020.1]; KIV12_03820 (LicH) [QXJ48917.1]; KIV12_18235 [QXJ48058.1]
GH5 (1): KIV12_13680 [QXJ47228.1]
GH9+CBM3 (1): KIV12_13695 [QXJ47231.1]
GH10 (1): KIV12_13685 [QXJ47229.1]
GH11 (1): KIV12_12160 [QXJ46946.1]
GH13 (1): KIV12_17930 (TreC) [QXJ48001.1]
GH16 (1): KIV12_18990 [QXJ48195.1]
GH23 (2): KIV12_16020 [QXJ47661.1]; KIV12_12070 [QXJ46928.1]
GH28 (1): KIV12_06250 [QXJ49378.1]
GH30 (1): KIV12_12570 [QXJ47023.1]
GH32 (1): KIV12_04055 [QXJ49978.1]
GH38 (1): KIV12_01155 (MngB) [QXJ48451.1]
GH42 (1): KIV12_03255 [QXJ48808.1]
GH43+CBM6 (1): KIV12_12565 [QXJ47022.1]
GH43+CBM91 (1): KIV12_12140 [QXJ46942.1]
GH48 (1): KIV12_13690 [QXJ47230.1]
GH51 (1): KIV12_08650 [QXJ49804.1]
GH53 (1): KIV12_03260 [QXJ48809.1]
GH73 (2): KIV12_05095 [QXJ49155.1]; KIV12_13090 [QXJ47117.1]
GH105 (1): KIV12_07895 [QXJ49660.1]
GH126 (1): KIV12_00110 [QXJ48257.1]
GH171 (1): KIV12_01605 [QXJ48531.1]
GT1 (1): KIV12_05735 [QXJ49277.1]
GT2 (14): KIV12_17565 [QXJ47931.1]; KIV12_18125 [QXJ48038.1]; KIV12_05010 [QXJ49138.1]; KIV12_05430 [QXJ49219.1]; KIV12_05795 [QXJ49289.1]; KIV12_04125 [QXJ49980.1]; KIV12_00095 [QXJ48254.1]; KIV12_04280 [QXJ49001.1]; KIV12_05810 [QXJ49292.1]; KIV12_04080 [QXJ48962.1]; KIV12_18180 [QXJ48049.1]; KIV12_05220 [QXJ49180.1]; KIV12_11815 [QXJ46883.1]; KIV12_07725 [QXJ49628.1]
GT4 (5): KIV12_11400 (BshA) [QXJ46804.1]; KIV12_05195 [QXJ49175.1]; KIV12_05800 [QXJ49290.1]; KIV12_05225 [QXJ49181.1]; KIV12_05790 [QXJ49288.1]
GT26 (1): KIV12_05105 [QXJ49157.1]
GT28 (2): KIV12_11650 [QXJ46850.1]; KIV12_14410 (MurG) [QXJ47371.1]
GT51 (4): KIV12_07010 [QXJ49518.1]; KIV12_16700 [QXJ47791.1]; KIV12_11465 [QXJ46816.1]; KIV12_04385 [QXJ49022.1]
GT119 (5): KIV12_04015 [QXJ48951.1]; KIV12_14415 (SpovE) [QXJ47372.1]; KIV12_14605 (FtsW) [QXJ47406.1]; KIV12_07420 (FtsW) [QXJ49594.1]; KIV12_07425 (RodA) [QXJ49595.1]
GT122 (1): KIV12_05805 [QXJ49291.1]
GTnc (3): KIV12_04155 [QXJ48976.1]; KIV12_18185 [QXJ48050.1]; KIV12_18175 [QXJ48048.1]
PL1 (1): KIV12_03765 [QXJ48906.1]
PL9 (1): KIV12_03835 [QXJ48920.1]
CE4 (6): KIV12_01645 (PdaB) [QXJ48534.1]; KIV12_13620 [QXJ47216.1]; KIV12_17840 (PdaA) [QXJ47983.1]; KIV12_09770 [QXJ46500.1]; KIV12_05745 [QXJ49279.1]; KIV12_09710 [QXJ46490.1]
CE7 (1): KIV12_00680 [QXJ48361.1]
CE8 (1): KIV12_12265 [QXJ46965.1]
CE9 (1): KIV12_05525 (NagA) [QXJ49238.1]
CE12 (1): KIV12_17695 [QXJ47956.1]
CE14 (1): KIV12_11395 (Bshb1) [QXJ46803.1]
CBM50 (7): KIV12_15690 [QXJ47602.1]; KIV12_07315 [QXJ49575.1]; KIV12_11085 [QXJ46742.1]; KIV12_08945 [QXJ49858.1]; KIV12_09085 (SafA) [QXJ49884.1]; KIV12_11120 [QXJ46749.1]; KIV12_15000 [QXJ47474.1]
CBM50+CBM50 (2): KIV12_16990 [QXJ47843.1]; KIV12_12040 [QXJ46923.1]
CBM50+CBM50+CBM50+CBM50 (1): KIV12_11950 [QXJ46907.1]
CBM50+CBM50+GH18 (1): KIV12_02480 [QXJ48672.1]
CBM63 (1): KIV12_10805 [QXJ46689.1]